Aminoacyl-tRNA biosynthesis - Pseudomonas promysalinigenes
KEGG pathway pprg00970
Organism: Pseudomonas promysalinigenes (Prokaryotes > Bacteria > other Gammaproteobacteria > Pseudomonas)
The steps and any description are KEGG's general ones. This genome's genes are matched to them by orthology.
Only part of this genome's gene assignments is listed here.
Class: Genetic Information Processing > Translation

Reactions:
  L-Tyrosine => L-Tyrosyl-tRNA(Tyr). ATP + L-Tyrosine + tRNA(Tyr) <=> AMP + Diphosphate + L-Tyrosyl-tRNA(Tyr) (R02918, EC 6.1.1.1). Catalysed by tyrosyl-tRNA synthetase: tyrS (HU725_002170).
  L-Alanine => L-Alanyl-tRNA. ATP + L-Alanine + tRNA(Ala) <=> AMP + Diphosphate + L-Alanyl-tRNA (R03038, EC 6.1.1.7). Catalysed by alanyl-tRNA synthetase: alaS (HU725_016315).
  L-Arginine => L-Arginyl-tRNA(Arg). ATP + L-Arginine + tRNA(Arg) <=> AMP + Diphosphate + L-Arginyl-tRNA(Arg) (R03646, EC 6.1.1.19). Catalysed by arginyl-tRNA synthetase: argS (HU725_021480).
  L-Asparaginyl-tRNA(Asn) => L-Aspartyl-tRNA(Asn). L-Asparaginyl-tRNA(Asn) + L-Glutamate + Orthophosphate + ADP <=> L-Aspartyl-tRNA(Asn) + L-Glutamine + ATP + H2O (R04212, EC 6.3.5.6). Catalysed by aspartyl-tRNA(Asn)/glutamyl-tRNA(Gln) amidotransferase subunit A: gatA (HU725_018510); aspartyl-tRNA(Asn)/glutamyl-tRNA(Gln) amidotransferase subunit B: gatB (HU725_018515); aspartyl-tRNA(Asn)/glutamyl-tRNA(Gln) amidotransferase subunit C: gatC (HU725_018505).
  L-Cysteine => L-Cysteinyl-tRNA(Cys). ATP + L-Cysteine + tRNA(Cys) <=> AMP + Diphosphate + L-Cysteinyl-tRNA(Cys) (R03650, EC 6.1.1.16). Catalysed by cysteinyl-tRNA synthetase: cysS (HU725_010060).
  L-Glutamine => Glutaminyl-tRNA. ATP + L-Glutamine + tRNA(Gln) <=> AMP + Diphosphate + Glutaminyl-tRNA (R03652, EC 6.1.1.18). Catalysed by glutaminyl-tRNA synthetase: HU725_010055.
  Glutaminyl-tRNA => L-Glutamyl-tRNA(Gln). Glutaminyl-tRNA + L-Glutamate + Orthophosphate + ADP <=> L-Glutamyl-tRNA(Gln) + L-Glutamine + ATP + H2O (R03905, EC 6.3.5.7). Catalysed by aspartyl-tRNA(Asn)/glutamyl-tRNA(Gln) amidotransferase subunit A: gatA; aspartyl-tRNA(Asn)/glutamyl-tRNA(Gln) amidotransferase subunit B: gatB; aspartyl-tRNA(Asn)/glutamyl-tRNA(Gln) amidotransferase subunit C: gatC.
  Glycine => Glycyl-tRNA(Gly). ATP + Glycine + tRNA(Gly) <=> AMP + Diphosphate + Glycyl-tRNA(Gly) (R03654, EC 6.1.1.14). Catalysed by glycyl-tRNA synthetase alpha chain: glyQ (HU725_000080); glycyl-tRNA synthetase beta chain: glyS (HU725_000075).
  L-Histidine => L-Histidyl-tRNA(His). ATP + L-Histidine + tRNA(His) <=> AMP + Diphosphate + L-Histidyl-tRNA(His) (R03655, EC 6.1.1.21). Catalysed by histidyl-tRNA synthetase: hisS (HU725_018700).
  L-Isoleucine => L-Isoleucyl-tRNA(Ile). ATP + L-Isoleucine + tRNA(Ile) <=> AMP + Diphosphate + L-Isoleucyl-tRNA(Ile) (R03656, EC 6.1.1.5). Catalysed by isoleucyl-tRNA synthetase: ileS (HU725_019820).
  L-Leucine => L-Leucyl-tRNA. ATP + L-Leucine + tRNA(Leu) <=> AMP + Diphosphate + L-Leucyl-tRNA (R03657, EC 6.1.1.4). Catalysed by leucyl-tRNA synthetase: leuS (HU725_002865).
  L-Lysine => L-Lysyl-tRNA. ATP + L-Lysine + tRNA(Lys) <=> AMP + Diphosphate + L-Lysyl-tRNA (R03658, EC 6.1.1.6). Catalysed by lysyl-tRNA synthetase, class II: lysS (HU725_017790).
  L-Methionine => L-Methionyl-tRNA. ATP + L-Methionine + tRNA(Met) <=> AMP + Diphosphate + L-Methionyl-tRNA (R03659, EC 6.1.1.10). Catalysed by methionyl-tRNA synthetase: metG (HU725_005220).
  L-Methionyl-tRNA + 10-Formyltetrahydrofolate <=> Tetrahydrofolate + N-Formylmethionyl-tRNA (R03940, EC 2.1.2.9). Catalysed by methionyl-tRNA formyltransferase: fmt (HU725_000110).
  L-Phenylalanine => L-Phenylalanyl-tRNA(Phe). ATP + L-Phenylalanine + tRNA(Phe) <=> AMP + Diphosphate + L-Phenylalanyl-tRNA(Phe) (R03660, EC 6.1.1.20). Catalysed by phenylalanyl-tRNA synthetase alpha chain: pheS (HU725_013250); phenylalanyl-tRNA synthetase beta chain: pheT (HU725_013245).
  L-Serine => L-Seryl-tRNA(Ser). ATP + L-Serine + tRNA(Ser) <=> AMP + Diphosphate + L-Seryl-tRNA(Ser) (R03662, EC 6.1.1.11). Catalysed by seryl-tRNA synthetase: serS (HU725_008730).
  L-Threonine => L-Threonyl-tRNA(Thr). ATP + L-Threonine + tRNA(Thr) <=> AMP + Diphosphate + L-Threonyl-tRNA(Thr) (R03663, EC 6.1.1.3). Catalysed by threonyl-tRNA synthetase: thrS (HU725_013270).
  L-Valine => L-Valyl-tRNA(Val). ATP + L-Valine + tRNA(Val) <=> AMP + Diphosphate + L-Valyl-tRNA(Val) (R03665, EC 6.1.1.9). Catalysed by valyl-tRNA synthetase: HU725_018295.
  L-Aspartate => L-Aspartyl-tRNA(Asp). tRNA(Asp) + L-Aspartate + ATP <=> L-Aspartyl-tRNA(Asp) + Diphosphate + AMP (R05577, EC 6.1.1.12). Catalysed by aspartyl-tRNA synthetase: aspS (HU725_017185).
  L-Glutamate => L-Glutamyl-tRNA(Glu). tRNA(Glu) + L-Glutamate + ATP <=> L-Glutamyl-tRNA(Glu) + Diphosphate + AMP (R05578, EC 6.1.1.17). Catalysed by glutamyl-tRNA synthetase: gltX (HU725_007055).
  L-Serine => L-Seryl-tRNA(Sec). ATP + L-Serine + tRNA(Sec) <=> AMP + Diphosphate + L-Seryl-tRNA(Sec) (R08218, EC 6.1.1.11). Catalysed by seryl-tRNA synthetase: serS.
  L-Seryl-tRNA(Sec) => L-Selenocysteinyl-tRNA(Sec). L-Seryl-tRNA(Sec) + Selenophosphoric acid <=> L-Selenocysteinyl-tRNA(Sec) + Orthophosphate (R08219, EC 2.9.1.1). Catalysed by L-seryl-tRNA(Ser) seleniumtransferase: selA (HU725_002480).

Other genes on the map:
  HU725_007210: tRNA-Asp [K14221]
  HU725_002225: tRNA-Trp [K14235]
